Tricarboxylic acid cycle in Haloplanus salinarum

Class: Carbohydrate metabolism. Proteins placed by automatic annotation (unreviewed entries).

Sub-pathway: (S)-malate from fumarate
Step 1 of 1: fumarate hydratase (EC 4.2.1.2). Genes: fumC (EI982_05210, A0A6B9F1S6), fumC (EI982_05405, A0A6B9F7H1)
  (S)-malate = fumarate + H2O [RHEA:12460]

Sub-pathway: isocitrate from oxaloacetate
Step 1 of 2: citrate synthase (unknown stereospecificity) (EC 2.3.3.16); citrate (Si)-synthase (EC 2.3.3.1). Genes: EI982_09250 (A0A6B9F9M7)
  oxaloacetate + acetyl-CoA + H2O = citrate + CoA + H(+) [RHEA:16845]

Sub-pathway: succinate from succinyl-CoA (ligase route)
Step 1 of 1: succinate--CoA ligase (ADP-forming) (EC 6.2.1.5); succinate--CoA ligase (GDP-forming) (EC 6.2.1.4). Genes: sucD (EI982_01730, A0A6B9F5J4), sucC (EI982_01725, A0A6B9FE94)
  succinate + ATP + CoA = succinyl-CoA + ADP + phosphate [RHEA:17661]
  GTP + succinate + CoA = succinyl-CoA + GDP + phosphate [RHEA:22120]
